capsaicin biosynthesis in Paragemmobacter aquarius
Subsystem of Gemmobacter-aquarius (paromita98/RECONSTRUCTION-OF-GENOME-SCALE-METABOLIC-MODEL), a genome-scale metabolic model of Paragemmobacter aquarius. It holds 33 reactions.

1. Butanoate:CoA ligase (AMP-forming), EC 6.2.1.3
   ATP + CoA + Butyrate => PPi + H+ + AMP + Butyryl-CoA  (cytosol)
   KEGG R01176; MetaNetX MNXR106852

2. Palmitate:CoA ligase (AMP-forming), EC 6.2.1.3
   ATP + CoA + Palmitate => PPi + H+ + AMP + Palmitoyl-CoA  (cytosol)
   KEGG R01280; MetaNetX MNXR99153

3. FACOAL140(ISO), EC 6.2.1.3
   ATP + CoA + fa1 => PPi + AMP + fa1coa  (cytosol)

4. FACOAL150(anteiso), EC 6.2.1.3
   ATP + CoA + fa4 => PPi + AMP + fa4coa  (cytosol)

5. FACOAL150(ISO), EC 6.2.1.3
   ATP + CoA + fa3 => PPi + AMP + fa3coa  (cytosol)

6. FACOAL160(ISO), EC 6.2.1.3
   ATP + CoA + fa6 => PPi + AMP + fa6coa  (cytosol)

7. FACOAL170(anteiso), EC 6.2.1.3
   ATP + CoA + fa12 => PPi + AMP + fa12coa  (cytosol)

8. FACOAL170(ISO), EC 6.2.1.3
   ATP + CoA + fa11 => PPi + AMP + fa11coa  (cytosol)

9. acyl-coenzyme A ligase, EC 6.2.1.3
   ATP + CoA + Myristic acid => PPi + H+ + AMP + Myristoyl-CoA  (cytosol)

10. fatty-acid-CoA ligase (decanoate transport via vectoral Co-A coupling), EC 6.2.1.3
   ATP [cytosol] + CoA [cytosol] + H+ [extracellular space] + Decanoate [extracellular space] => PPi [cytosol] + 2 H+ [cytosol] + AMP [cytosol] + Decanoyl-CoA [cytosol]

11. fatty-acid-CoA ligase (dodecanoate transport via vectoral Co-A coupling), EC 6.2.1.3
   ATP [cytosol] + CoA [cytosol] + H+ [extracellular space] + ddca [extracellular space] => PPi [cytosol] + 2 H+ [cytosol] + AMP [cytosol] + Lauroyl-CoA [cytosol]

12. fatty-acid-CoA ligase (tetradecanoate transport via vectoral Co-A coupling), EC 6.2.1.3
   ATP [cytosol] + CoA [cytosol] + H+ [extracellular space] + Myristic acid [extracellular space] => PPi [cytosol] + 2 H+ [cytosol] + AMP [cytosol] + Myristoyl-CoA [cytosol]

13. fatty-acid-CoA ligase (tetradecenoate transport via vectoral Co-A coupling), EC 6.2.1.3
   ATP [cytosol] + CoA [cytosol] + H+ [extracellular space] + tetradecenoate [extracellular space] => PPi [cytosol] + H+ [cytosol] + AMP [cytosol] + Tetradecenoyl-CoA [cytosol]

14. fatty-acid-CoA ligase (hexadecanoate transport via vectoral Co-A coupling), EC 6.2.1.3
   ATP [cytosol] + CoA [cytosol] + H+ [extracellular space] + Palmitate [extracellular space] => PPi [cytosol] + 2 H+ [cytosol] + AMP [cytosol] + Palmitoyl-CoA [cytosol]

15. fatty-acid-CoA ligase (hexadecenoate transport via vectoral Co-A coupling), EC 6.2.1.3
   ATP [cytosol] + CoA [cytosol] + H+ [extracellular space] + hexadecenoate [extracellular space] => PPi [cytosol] + H+ [cytosol] + AMP [cytosol] + Hexadecenoyl-CoA [cytosol]

16. fatty-acid-CoA ligase (octadecanoate transport via vectoral Co-A coupling), EC 6.2.1.3
   ATP [cytosol] + CoA [cytosol] + H+ [extracellular space] + ocdca [extracellular space] => PPi [cytosol] + 2 H+ [cytosol] + AMP [cytosol] + strcoa [cytosol]

17. fatty-acid-CoA ligase (octadecenoate transport via vectoral Co-A coupling), EC 6.2.1.3
   ATP [cytosol] + CoA [cytosol] + H+ [extracellular space] + octadecenoate [extracellular space] => PPi [cytosol] + H+ [cytosol] + AMP [cytosol] + Octadecenoyl-CoA [cytosol]

18. fatty-acid-CoA ligase (hexanoate transport via vectoral Co-A coupling), EC 6.2.1.3
   ATP [cytosol] + CoA [cytosol] + H+ [extracellular space] + Hexanoate [extracellular space] => PPi [cytosol] + 2 H+ [cytosol] + AMP [cytosol] + Hexanoyl-CoA [cytosol]

19. fatty-acid-CoA ligase (octanoate transport via vectoral Co-A coupling), EC 6.2.1.3
   ATP [cytosol] + CoA [cytosol] + H+ [extracellular space] + octanoate [extracellular space] => PPi [cytosol] + 2 H+ [cytosol] + AMP [cytosol] + Octanoyl-CoA [cytosol]

20. octanoyl-CoA ligase, EC 6.2.1.3
   ATP + CoA + octanoate => PPi + H+ + AMP + Octanoyl-CoA  (cytosol)
   MetaNetX MNXR99205

21. fatty-acid--CoA ligase (octadecynoate), EC 6.2.1.3
   ATP + CoA + octadecynoate => PPi + AMP + Octadecynoyl-CoA  (cytosol)

22. acyl-coenzyme A ligase, EC 6.2.1.3
   ATP + CoA + ocdca => PPi + H+ + AMP + strcoa  (cytosol)
   MetaNetX MNXR99164

23. acyl-coenzyme A ligase, EC 6.2.1.3
   ATP + CoA + ddca => PPi + H+ + AMP + Lauroyl-CoA  (cytosol)
   MetaNetX MNXR120051

24. fatty-acid--CoA ligase (decanoate), peroxisomal, EC 6.2.1.3
   ATP + CoA + Decanoate => PPi + H+ + AMP + Decanoyl-CoA  (cytosol)
   MetaNetX MNXR118203

25. fatty-acid--CoA ligase (Iso-C16:1), EC 6.2.1.3
   ATP + CoA + Fatty acid (Iso-C16:1) <=> PPi + H+ + AMP + Iso-C16:1 CoA  (cytosol)

26. fatty-acid--CoA ligase (anteiso-C17:1), EC 6.2.1.3
   ATP + CoA + Fatty acid (Anteiso-C17:1) <=> PPi + H+ + AMP + Anteiso-C17:1 CoA  (cytosol)

27. fatty-acid--CoA ligase (Iso-C17:1), EC 6.2.1.3
   ATP + CoA + Fatty acid (Iso-C17:1) <=> PPi + H+ + AMP + Iso-C17:1 CoA  (cytosol)

28. fatty-acid--CoA ligase (Iso-C14:0), EC 6.2.1.3
   ATP + CoA + fa1 => PPi + AMP + Iso-C14:0 CoA  (cytosol)

29. fatty-acid--CoA ligase (anteiso-C15:0), EC 6.2.1.3
   ATP + CoA + fa4 => PPi + AMP + Anteiso-C15:0 CoA  (cytosol)

30. fatty-acid--CoA ligase (Iso-C15:0), EC 6.2.1.3
   ATP + CoA + fa3 => PPi + AMP + Iso-C15:0 CoA  (cytosol)

31. fatty-acid--CoA ligase (Iso-C16:0), EC 6.2.1.3
   ATP + CoA + fa6 => PPi + AMP + Iso-C16:0 CoA  (cytosol)

32. fatty-acid--CoA ligase (Iso-C17:0), EC 6.2.1.3
   ATP + CoA + fa11 => PPi + AMP + Iso-C17:0 CoA  (cytosol)

33. acyl coa transferase (c18:1(c9)), EC 6.2.1.3
   ATP + CoA + Oleate => PPi + H+ + AMP + cis-octadec-9-enoyl-coa  (cytosol)
   MetaNetX MNXR122919